# Pentose phosphate pathway - Suncus etruscus (white-toothed pygmy shrew)
KEGG pathway setr00030
Organism: Suncus etruscus (white-toothed pygmy shrew) (Eukaryotes > Animals > Mammals > Eulipotyphla)
Projected from a reference pathway through KEGG orthologs, so not all of it need apply to this organism.
Class: Metabolism > Carbohydrate metabolism

[Pentose phosphate pathway (Pentose phosphate cycle) (module M00004, complete in this genome)]
1) beta-D-Glucose 6-phosphate => D-Glucono-1,5-lactone 6-phosphate. beta-D-Glucose 6-phosphate + NADP+ <=> D-Glucono-1,5-lactone 6-phosphate + NADPH + H+ (R02736, EC 1.1.1.363, 1.1.1.49). Catalysed by glucose-6-phosphate 1-dehydrogenase: G6PD (125999075), 126024068; hexose-6-phosphate dehydrogenase: H6PD (126011512). Alternatively: beta-D-Glucose 6-phosphate + NAD+ <=> D-Glucono-1,5-lactone 6-phosphate + NADH + H+ (R10907, EC 1.1.1.363). Catalysed by glucose-6-phosphate 1-dehydrogenase: G6PD, 126024068.
2) D-Glucono-1,5-lactone 6-phosphate => 6-Phospho-D-gluconate. D-Glucono-1,5-lactone 6-phosphate + H2O <=> 6-Phospho-D-gluconate (R02035, EC 3.1.1.31). Catalysed by 6-phosphogluconolactonase: PGLS (126029453); hexose-6-phosphate dehydrogenase: H6PD.
3) 6-Phospho-D-gluconate => D-Ribulose 5-phosphate. 6-Phospho-D-gluconate + NADP+ <=> D-Ribulose 5-phosphate + CO2 + NADPH + H+ (R01528, EC 1.1.1.44). Catalysed by 6-phosphogluconate dehydrogenase: PGD (126011532). Alternatively: 6-Phospho-D-gluconate + NAD+ <=> D-Ribulose 5-phosphate + CO2 + NADH + H+ (R10221, EC 1.1.1.343). Catalysed by 6-phosphogluconate dehydrogenase: PGD.
4) D-Ribulose 5-phosphate <=> D-Xylulose 5-phosphate (R01529, EC 5.1.3.1). Catalysed by ribulose-phosphate 3-epimerase: RPE (126023796).
5) From the product of step 3: D-Ribulose 5-phosphate <=> D-Ribose 5-phosphate. D-Ribose 5-phosphate <=> D-Ribulose 5-phosphate (R01056, EC 5.3.1.6). Catalysed by ribose 5-phosphate isomerase A: RPIA (126024505).
6) D-Ribose 5-phosphate + D-Xylulose 5-phosphate <=> Sedoheptulose 7-phosphate + D-Glyceraldehyde 3-phosphate. Sedoheptulose 7-phosphate + D-Glyceraldehyde 3-phosphate <=> D-Ribose 5-phosphate + D-Xylulose 5-phosphate (R01641, EC 2.2.1.1). Catalysed by transketolase: TKTL1 (125998957), TKTL2 (126004420), TKT (126013207).
7) Sedoheptulose 7-phosphate + D-Glyceraldehyde 3-phosphate <=> D-Erythrose 4-phosphate + D-Fructose 6-phosphate (R08575, EC 2.2.1.2). Catalysed by transaldolase: 125995098, TALDO1 (126019070).
8) D-Erythrose 4-phosphate + D-Xylulose 5-phosphate <=> D-Fructose 6-phosphate + D-Glyceraldehyde 3-phosphate. D-Fructose 6-phosphate + D-Glyceraldehyde 3-phosphate <=> D-Erythrose 4-phosphate + D-Xylulose 5-phosphate (R01067, EC 2.2.1.1). Catalysed by transketolase: TKTL1, TKTL2, TKT.
9) D-Fructose 6-phosphate <=> alpha-D-Glucose 6-phosphate. alpha-D-Glucose 6-phosphate <=> D-Fructose 6-phosphate (R13199, EC 5.3.1.9). Catalysed by glucose-6-phosphate isomerase: GPI (126027608).
10) alpha-D-Glucose 6-phosphate <=> beta-D-Glucose 6-phosphate (R02739, EC 5.3.1.9). Catalysed by glucose-6-phosphate isomerase: GPI.

[Further reactions]
- D-Fructose 6-phosphate => D-Fructose 1,6-bisphosphate. ATP + D-Fructose 6-phosphate <=> ADP + D-Fructose 1,6-bisphosphate (R00756, EC 2.7.1.11). Catalysed by 6-phosphofructokinase 1: PFKP (126013282), PFKM (126022330), PFKL (126025629).
- D-Fructose 1,6-bisphosphate <=> D-Glyceraldehyde 3-phosphate. D-Fructose 1,6-bisphosphate <=> Glycerone phosphate + D-Glyceraldehyde 3-phosphate (R01068, EC 4.1.2.13). Catalysed by fructose-bisphosphate aldolase, class I: ALDOB (126003824), ALDOC (126006808), ALDOA (126029529).
- D-Ribose 5-phosphate <=> 5-Phospho-alpha-D-ribose 1-diphosphate. ATP + D-Ribose 5-phosphate <=> AMP + 5-Phospho-alpha-D-ribose 1-diphosphate (R01049, EC 2.7.6.1). Catalysed by ribose-phosphate pyrophosphokinase: PRPS2 (125999113), PRPS1 (125999528), PRPS1L1 (126026002).
- D-Fructose 1,6-bisphosphate => D-Fructose 6-phosphate. D-Fructose 1,6-bisphosphate + H2O <=> D-Fructose 6-phosphate + Orthophosphate (R00762, EC 3.1.3.11). Catalysed by fructose-1,6-bisphosphatase I: FBP2 (126006752), FBP1 (126006801).
- alpha-D-Glucose 6-phosphate <=> beta-D-Fructose 6-phosphate (R02740, EC 5.3.1.9). Catalysed by glucose-6-phosphate isomerase: GPI.
- D-Gluconic acid => 6-Phospho-D-gluconate. ATP + D-Gluconic acid <=> ADP + 6-Phospho-D-gluconate (R01737, EC 2.7.1.12). Catalysed by gluconokinase: IDNK (126004215), 126008880.
- D-Glycerate => 2-Phospho-D-glycerate. D-Glycerate + ATP <=> 2-Phospho-D-glycerate + ADP (R08572, EC 2.7.1.165). Catalysed by glycerate 2-kinase: GLYCTK (126014425).
- D-Glucono-1,5-lactone => D-Gluconic acid. D-Glucono-1,5-lactone + H2O <=> D-Gluconic acid (R01519, EC 3.1.1.17). Catalysed by gluconolactonase: RGN (125999251), 126001805.
- D-Ribose <=> D-Ribose 5-phosphate. ATP + D-Ribose <=> ADP + D-Ribose 5-phosphate (R01051, EC 2.7.1.15). Catalysed by ribokinase: RBKS (126023830).
- alpha-D-Ribose 1-phosphate <=> D-Ribose 5-phosphate (R01057, EC 5.4.2.2, 5.4.2.7). Catalysed by phosphoglucomutase: PGM1 (126010804); phosphoglucomutase / phosphopentomutase: PGM2 (126032447).
- Sedoheptulose => Sedoheptulose 7-phosphate. ATP + Sedoheptulose <=> ADP + Sedoheptulose 7-phosphate (R01844, EC 2.7.1.14). Catalysed by sedoheptulokinase: SHPK (126020840).
- 2-Deoxy-D-ribose 1-phosphate <=> 2-Deoxy-D-ribose 5-phosphate (R02749, EC 5.4.2.7). Catalysed by phosphoglucomutase / phosphopentomutase: PGM2.
- 2-Deoxy-D-ribose 5-phosphate <=> D-Glyceraldehyde 3-phosphate. 2-Deoxy-D-ribose 5-phosphate <=> D-Glyceraldehyde 3-phosphate + Acetaldehyde (R01066, EC 4.1.2.4). Catalysed by deoxyribose-phosphate aldolase: DERA (126022711).
- Deoxyribose <=> 2-Deoxy-D-ribose 5-phosphate. 2-Deoxy-D-ribose 5-phosphate + ADP <=> Deoxyribose + ATP (R02750, EC 2.7.1.15). Catalysed by ribokinase: RBKS.

[Modules complete in this genome]
- Pentose phosphate pathway (Pentose phosphate cycle) (M00004)
- PRPP biosynthesis, ribose-5P => PRPP (M00005)
- Pentose phosphate pathway, oxidative phase, glucose-6P => ribulose-5P (M00006)
- Pentose phosphate pathway, non-oxidative phase, fructose-6P => ribose-5P (M00007)
